# Peptidoglycan biosynthesis - Cytophaga hutchinsonii
KEGG pathway chu00550
Organism: Cytophaga hutchinsonii (Prokaryotes > Bacteria > Bacteroidota > Cytophaga)
Projected from a reference pathway through KEGG orthologs, so not all of it need apply to this organism.
Class: Metabolism > Glycan biosynthesis and metabolism

Reactions
- UDP-N-acetyl-alpha-D-glucosamine => UDP-N-acetyl-3-(1-carboxyvinyl)-D-glucosamine. Phosphoenolpyruvate + UDP-N-acetyl-alpha-D-glucosamine <=> UDP-N-acetyl-3-(1-carboxyvinyl)-D-glucosamine + Orthophosphate (R00660, EC 2.5.1.7). Catalysed by UDP-N-acetylglucosamine 1-carboxyvinyltransferase: murA (CHU_1552).
- UDP-N-acetyl-3-(1-carboxyvinyl)-D-glucosamine => UDP-N-acetylmuramate. UDP-N-acetylmuramate + NAD+ <=> UDP-N-acetyl-3-(1-carboxyvinyl)-D-glucosamine + NADH + H+ (R03191, EC 1.3.1.98). Catalysed by UDP-N-acetylmuramate dehydrogenase: murB (CHU_2214).
- UDP-N-acetylmuramate => UDP-N-acetylmuramoyl-L-alanine. ATP + UDP-N-acetylmuramate + L-Alanine <=> ADP + Orthophosphate + UDP-N-acetylmuramoyl-L-alanine (R03193, EC 6.3.2.8). Catalysed by UDP-N-acetylmuramate--alanine ligase: murC (CHU_2738), ddlA (CHU_0924).
- UDP-N-acetylmuramoyl-L-alanine => UDP-N-acetylmuramoyl-L-alanyl-D-glutamate. ATP + UDP-N-acetylmuramoyl-L-alanine + D-Glutamate <=> ADP + Orthophosphate + UDP-N-acetylmuramoyl-L-alanyl-D-glutamate (R02783, EC 6.3.2.9). Catalysed by UDP-N-acetylmuramoylalanine--D-glutamate ligase: murD (CHU_2741).
- UDP-N-acetylmuramoyl-L-alanyl-gamma-D-glutamyl-L-lysine + D-Alanyl-D-alanine => UDPMurNAc(oyl-L-Ala-D-gamma-Glu-L-Lys-D-Ala-D-Ala). ATP + UDP-N-acetylmuramoyl-L-alanyl-gamma-D-glutamyl-L-lysine + D-Alanyl-D-alanine <=> ADP + Orthophosphate + UDPMurNAc(oyl-L-Ala-D-gamma-Glu-L-Lys-D-Ala-D-Ala) (R04573, EC 6.3.2.10). Catalysed by Alr-MurF fusion protein: alr (CHU_3724); UDP-N-acetylmuramoyl-tripeptide--D-alanyl-D-alanine ligase: murF (CHU_0699).
- UDPMurNAc(oyl-L-Ala-D-gamma-Glu-L-Lys-D-Ala-D-Ala) + di-trans,poly-cis-Undecaprenyl phosphate => MurAc(oyl-L-Ala-D-gamma-Glu-L-Lys-D-Ala-D-Ala)-diphospho-undecaprenol. UDPMurNAc(oyl-L-Ala-D-gamma-Glu-L-Lys-D-Ala-D-Ala) + di-trans,poly-cis-Undecaprenyl phosphate <=> UMP + MurAc(oyl-L-Ala-D-gamma-Glu-L-Lys-D-Ala-D-Ala)-diphospho-undecaprenol (R05629, EC 2.7.8.13). Catalysed by phospho-N-acetylmuramoyl-pentapeptide-transferase: mraY (CHU_2742).
- MurAc(oyl-L-Ala-D-gamma-Glu-L-Lys-D-Ala-D-Ala)-diphospho-undecaprenol => Undecaprenyl-diphospho-N-acetylmuramoyl-(N-acetylglucosamine)-L-alanyl-gamma-D-glutamyl-L-lysyl-D-alanyl-D-alanine. MurAc(oyl-L-Ala-D-gamma-Glu-L-Lys-D-Ala-D-Ala)-diphospho-undecaprenol + UDP-N-acetyl-alpha-D-glucosamine <=> Undecaprenyl-diphospho-N-acetylmuramoyl-(N-acetylglucosamine)-L-alanyl-gamma-D-glutamyl-L-lysyl-D-alanyl-D-alanine + UDP (R05662, EC 2.4.1.227). Catalysed by UDP-N-acetylglucosamine--N-acetylmuramyl-(pentapeptide) pyrophosphoryl-undecaprenol N-acetylglucosamine transferase: murG (CHU_2739).
- UDP-N-acetylmuramoyl-L-alanyl-D-glutamate => UDP-N-acetylmuramoyl-L-alanyl-gamma-D-glutamyl-meso-2,6-diaminopimelate. ATP + UDP-N-acetylmuramoyl-L-alanyl-D-glutamate + meso-2,6-Diaminoheptanedioate <=> ADP + Orthophosphate + UDP-N-acetylmuramoyl-L-alanyl-gamma-D-glutamyl-meso-2,6-diaminopimelate (R02788, EC 6.3.2.13). Catalysed by UDP-N-acetylmuramoyl-L-alanyl-D-glutamate--2,6-diaminopimelate ligase: murE (CHU_2745).
- UDP-N-acetylmuramoyl-L-alanyl-gamma-D-glutamyl-meso-2,6-diaminopimelate + D-Alanyl-D-alanine => UDP-N-acetylmuramoyl-L-alanyl-D-glutamyl-6-carboxy-L-lysyl-D-alanyl-D-alanine. ATP + UDP-N-acetylmuramoyl-L-alanyl-gamma-D-glutamyl-meso-2,6-diaminopimelate + D-Alanyl-D-alanine <=> ADP + Orthophosphate + UDP-N-acetylmuramoyl-L-alanyl-D-glutamyl-6-carboxy-L-lysyl-D-alanyl-D-alanine (R04617, EC 6.3.2.10). Catalysed by Alr-MurF fusion protein: alr; UDP-N-acetylmuramoyl-tripeptide--D-alanyl-D-alanine ligase: murF.
- UDP-N-acetylmuramoyl-L-alanyl-D-glutamyl-6-carboxy-L-lysyl-D-alanyl-D-alanine + di-trans,poly-cis-Undecaprenyl phosphate => Undecaprenyl-diphospho-N-acetylmuramoyl-L-alanyl-D-glutamyl-meso-2,6-diaminopimeloyl-D-alanyl-D-alanine. UDP-N-acetylmuramoyl-L-alanyl-D-glutamyl-6-carboxy-L-lysyl-D-alanyl-D-alanine + di-trans,poly-cis-Undecaprenyl phosphate <=> UMP + Undecaprenyl-diphospho-N-acetylmuramoyl-L-alanyl-D-glutamyl-meso-2,6-diaminopimeloyl-D-alanyl-D-alanine (R05630, EC 2.7.8.13). Catalysed by phospho-N-acetylmuramoyl-pentapeptide-transferase: mraY.
- Undecaprenyl-diphospho-N-acetylmuramoyl-L-alanyl-D-glutamyl-meso-2,6-diaminopimeloyl-D-alanyl-D-alanine => Undecaprenyl-diphospho-N-acetylmuramoyl-(N-acetylglucosamine)-L-alanyl-D-glutamyl-meso-2,6-diaminopimeloyl-D-alanyl-D-alanine. Undecaprenyl-diphospho-N-acetylmuramoyl-L-alanyl-D-glutamyl-meso-2,6-diaminopimeloyl-D-alanyl-D-alanine + UDP-N-acetyl-alpha-D-glucosamine <=> Undecaprenyl-diphospho-N-acetylmuramoyl-(N-acetylglucosamine)-L-alanyl-D-glutamyl-meso-2,6-diaminopimeloyl-D-alanyl-D-alanine + UDP (R05032, EC 2.4.1.227). Catalysed by UDP-N-acetylglucosamine--N-acetylmuramyl-(pentapeptide) pyrophosphoryl-undecaprenol N-acetylglucosamine transferase: murG.
- UDP-N-acetyl-3-(1-carboxyvinyl)-D-glucosamine => UDP-N-acetylmuramate. UDP-N-acetylmuramate + NADP+ <=> UDP-N-acetyl-3-(1-carboxyvinyl)-D-glucosamine + NADPH + H+ (R03192, EC 1.3.1.98). Catalysed by UDP-N-acetylmuramate dehydrogenase: murB.
- D-Alanine <=> D-Alanyl-D-alanine. ATP + 2 D-Alanine <=> ADP + Orthophosphate + D-Alanyl-D-alanine (R01150, EC 6.3.2.4). Catalysed by D-alanine-D-alanine ligase: ddlA.
- di-trans,poly-cis-Undecaprenol => di-trans,poly-cis-Undecaprenyl phosphate. ATP + di-trans,poly-cis-Undecaprenol <=> ADP + di-trans,poly-cis-Undecaprenyl phosphate (R05626, EC 2.7.1.66). Catalysed by undecaprenol kinase: dgkA (CHU_2581).
- trans,trans-Farnesyl diphosphate => di-trans,poly-cis-Undecaprenyl diphosphate. trans,trans-Farnesyl diphosphate + 8 Isopentenyl diphosphate <=> di-trans,poly-cis-Undecaprenyl diphosphate + 8 Diphosphate (R06447, EC 2.5.1.31). Catalysed by undecaprenyl diphosphate synthase: uppS (CHU_3411).
- di-trans,poly-cis-Undecaprenyl diphosphate => di-trans,poly-cis-Undecaprenyl phosphate. di-trans,poly-cis-Undecaprenyl diphosphate + H2O <=> di-trans,poly-cis-Undecaprenyl phosphate + Orthophosphate (R05627, EC 3.6.1.27). Catalysed by undecaprenyl-diphosphatase: bacA (CHU_0949); undecaprenyl-diphosphatase: ybjG (CHU_1919).

Other genes on the map
- mtgA (CHU_1314): candidate monofunctional peptidoglycan glycosyltransferase, Glycosyltransferase Family 51 protein [K03814; EC 2.4.99.28]
- mrcA (CHU_1252): candidate bifunctional family GT51 b-glycosyltransferase/PBP transpeptidase, candidate murein polymerase, Glycosyltransferase Family 51 protein [K05366; EC 2.4.99.28, 3.4.16.4]
- ponA (CHU_3131): bifunctional family GT51 b-glycosyltransferase/PBP transpeptidase, candidate murein polymerase, glycosyltransferase family 51 protein [K05366; EC 2.4.99.28, 3.4.16.4]
- CHU_0176: candidate bifunctional family GT51 b-glycosyltransferase/PBP transpeptidase, candidate murein polymerase, Glycosyltransferase Family 51 protein [K05366; EC 2.4.99.28, 3.4.16.4]
- mrcA (CHU_1888): candidate bifunctional family GT51 b-glycosyltransferase/PBP transpeptidase, candidate murein polymerase, glycosyltransferase family 51 protein [K05366; EC 2.4.99.28, 3.4.16.4]
- pbpC (CHU_1192): candidate bifunctional family GT51 b-glycosyltransferase/PBP transpeptidase, candidate murein polymerase, Glycosyltransferase Family 51 protein [K05367; EC 2.4.99.28]
- mrdA (CHU_3305): peptidoglycan glycosyltransferase [K05515; EC 3.4.16.4]
- ftsI (CHU_2746): cell division protein, penicillin-binding protein [K03587; EC 3.4.16.4]
- dacB (CHU_1364): D-alanyl-D-alanine carboxypeptidase (penicillin-binding protein 4) [K07259; EC 3.4.16.4, 3.4.21.-]
